Organism: Atlantibacter hermannii ATCC 33651, genome GCF_008064855.1 (Gammaproteobacteria); 11 of 11 orthologous groups of one pathway present.

- PrsA, Phosphoribosylpyrophosphate synthetase (COG0462; EC 2.7.6.1): FV157_RS09845 (WP_002436336.1, 284 aa), FV157_RS19800 (WP_002437209.1, 315 aa)
  D-ribose 5-phosphate + ATP = 5-phospho-alpha-D-ribose 1-diphosphate + AMP + H(+)
- HisG, ATP phosphoribosyltransferase (COG0040; EC 2.4.2.17): FV157_RS00985 (WP_002434849.1, 299 aa)
  1-(5-phospho-beta-D-ribosyl)-ATP + diphosphate = 5-phospho-alpha-D-ribose 1-diphosphate + ATP
- HisI2, Phosphoribosyl-ATP pyrophosphohydrolase (COG0140; EC 3.6.1.31): FV157_RS01020 (WP_002434833.1, 203 aa)
  1-(5-phospho-beta-D-ribosyl)-ATP + H2O = 1-(5-phospho-beta-D-ribosyl)-5'-AMP + diphosphate + H(+)
- HisI1, Phosphoribosyl-AMP cyclohydrolase (COG0139; EC 3.5.4.19): FV157_RS01020 (WP_002434833.1, 203 aa)
  1-(5-phospho-beta-D-ribosyl)-5'-AMP + H2O = 1-(5-phospho-beta-D-ribosyl)-5-[(5-phospho-beta-D-ribosylamino)methylideneamino]imidazole-4-carboxamide
- HisA, Phosphoribosylformimino-5-aminoimidazole carboxamide ribonucleotide (ProFAR) isomerase (COG0106; EC 5.3.1.16): FV157_RS01010 (WP_148051537.1, 245 aa)
  1-(5-phospho-beta-D-ribosyl)-5-[(5-phospho-beta-D-ribosylamino)methylideneamino]imidazole-4-carboxamide = 5-[(5-phospho-1-deoxy-D-ribulos-1-ylimino)methylamino]-1-(5-phospho-beta-D-ribosyl)imidazole-4-carboxamide
- HisF, Imidazole glycerol-phosphate, synthase subunit (COG0107; EC 4.3.2.10): FV157_RS01015 (WP_148051538.1, 258 aa)
  5-[(5-phospho-1-deoxy-D-ribulos-1-ylimino)methylamino]-1-(5-phospho-beta-D-ribosyl)imidazole-4-carboxamide + L-glutamine = D-erythro-1-(imidazol-4-yl)glycerol 3-phosphate + 5-amino-1-(5-phospho-beta-D-ribosyl)imidazole-4-carboxamide + L-glutamate + H(+)
- HisH, Imidazole glycerol-phosphate synthase, glutamine amidotransferase subunit (COG0118; EC 4.3.2.10): FV157_RS01005 (WP_148051536.1, 196 aa)
  5-[(5-phospho-1-deoxy-D-ribulos-1-ylimino)methylamino]-1-(5-phospho-beta-D-ribosyl)imidazole-4-carboxamide + L-glutamine = D-erythro-1-(imidazol-4-yl)glycerol 3-phosphate + 5-amino-1-(5-phospho-beta-D-ribosyl)imidazole-4-carboxamide + L-glutamate + H(+)
- HisB2, Imidazole glycerol-phosphate dehydratase (COG0131; EC 4.2.1.19): FV157_RS01000 (WP_043865113.1, 355 aa)
  D-erythro-1-(imidazol-4-yl)glycerol 3-phosphate = 3-(imidazol-4-yl)-2-oxopropyl phosphate + H2O
- HisB1/GmhB, Histidinol phosphatase, HAD superfamily (COG0241; EC 3.1.3.15): FV157_RS01000 (WP_043865113.1, 355 aa), FV157_RS12195 (WP_148052343.1, 186 aa)
  L-histidinol phosphate + H2O = L-histidinol + phosphate
- HIS2, Histidinol phosphatase, PHP family (COG1387; EC 3.1.3.15): FV157_RS00435 (WP_002435049.1, 245 aa)
  L-histidinol phosphate + H2O = L-histidinol + phosphate
- HisD, Histidinol dehydrogenase (COG0141; EC 1.1.1.23): FV157_RS00990 (WP_148051534.1, 434 aa), FV157_RS18755 (WP_002437854.1, 437 aa)
  L-histidinol + 2 NAD(+) + H2O = L-histidine + 2 NADH + 3 H(+)

Pathway or system: Histidine biosynthesis.
